S-adenosylmethioninamine biosynthesis in Clostridium acidisoli DSM 12555

Class: Amine and polyamine biosynthesis. Proteins placed by automatic annotation (unreviewed entries).

Sub-pathway: S-adenosylmethioninamine from S-adenosyl-L-methionine
Step 1 of 1: adenosylmethionine decarboxylase (EC 4.1.1.50). Genes: speD (SAMN02745134_01734, A0A1W1XFR8)
  S-adenosyl-L-methionine + H(+) = S-adenosyl 3-(methylsulfanyl)propylamine + CO2 [RHEA:15981]
